One subsystem of Gut microbiome atlas model msp_0459, a genome-scale metabolic model of unclassified Roseburia (metagenomic species pangenome msp_0459): 17 reactions.
The model file names no subsystems; reactions are grouped by the subsystem or pathway that their identifiers have in BiGG, VMH, KEGG or MetaCyc, so a group may be only a fragment of its pathway.

- H2O + Chitobiose -> 2 N-Acetyl-D-glucosamine in the cytosol. Hexosaminidase (EC 3.2.1.52), no gene assigned.
- H2O + N-Acetyl-D-glucosamine 6-phosphate -> Acetate + D-Glucosamine phosphate in the cytosol. N-Acetyl-D-glucosamine-6-phosphate amidohydrolase (EC 3.5.1.25), no gene assigned.
- D-Glucosamine1-phosphate <-> D-Glucosamine phosphate in the cytosol. D-Glucosamine 1-phosphate 1,6-phosphomutase (EC 5.4.2.10, 5.4.2.2), no gene assigned.
- CTP + NeuNGc -> PPi + CMP-NeuNGc in the cytosol. CTP:N-acylneuraminate cytidylyltransferase (EC 2.7.7.43), no gene assigned.
- H2O + Phosphoenolpyruvate + N-Acetylmannosamine 6-phosphate -> Phosphate + H+ + N-Acetylneuraminate 9-phosphate in the cytosol. N-Acetylneuraminate 9-phosphate pyruvate-lyase (EC 2.5.1.56, 2.5.1.57), no gene assigned.
- Acetyl-CoA + D-Glucosamine1-phosphate -> CoA + H+ + N-Acetyl-D-glucosamine1-phosphate in the cytosol. Acetyl-CoA:D-glucosamine-1-phosphate N-acetyltransferase (EC 2.3.1.157, 2.3.1.4), no gene assigned.
- UTP + N-Acetyl-D-glucosamine1-phosphate <-> PPi + UDP-N-acetylglucosamine in the cytosol. UTP:N-acetyl-alpha-D-glucosamine-1-phosphate uridylyltransferase (EC 2.7.7.23), no gene assigned.
- UDP-N-acetylglucosamine <-> UDP-N-acetyl-D-mannosamine in the cytosol. UDP-N-acetyl-D-glucosamine 2-epimerase (EC 5.1.3.14), no gene assigned.
- H2O + UDP-N-acetyl-D-mannosamine -> UDP + N-Acetyl-D-mannosamine in the cytosol. rxn01953 (EC 3.1.4.-, 5.1.3.14), no gene assigned.
- H2O + Phosphoenolpyruvate + N-Acetyl-D-mannosamine -> Phosphate + H+ + Neu5Ac in the cytosol. N-Acetylneuraminate pyruvate-lyase (pyruvate-phosphorylating) (EC 2.5.1.56, 4.1.3.19), no gene assigned.
- CTP + Neu5Ac -> PPi + CMP-N-acetylneuraminate in the cytosol. CTP:N-acylneuraminate cytidylyltransferase (EC 2.7.7.43), no gene assigned.
- Neu5Ac <-> Pyruvate + N-Acetyl-D-mannosamine in the cytosol. N-Acetylneuraminate pyruvate-lyase (EC 4.1.3.3), no gene assigned.
- UDP-N-acetylglucosamine + Phosphoenolpyruvate <-> Phosphate + H+ + UDP-N-acetylglucosamine enolpyruvate in the cytosol. Phosphoenolpyruvate:UDP-N-acetyl-D-glucosamine (EC 2.5.1.7), no gene assigned.
- NADH + H+ + UDP-N-acetylglucosamine enolpyruvate -> NAD + UDP-MurNAc in the cytosol. UDP-N-acetylmuramate:NADP+ oxidoreductase (EC 1.1.1.158), no gene assigned.
- NADPH + H+ + UDP-N-acetylglucosamine enolpyruvate -> NADP + UDP-MurNAc in the cytosol. UDP-N-acetylmuramate:NADP+ oxidoreductase (EC 1.1.1.158), no gene assigned.
- 2-Oxoglutarate + UDP-L-Ara4N -> L-Glutamate + UDP-L-Ara4O in the cytosol. rxn07474 (EC 2.6.1.-), no gene assigned.
- Undecaprenylphosphate + UDP-L-Ara4FN <-> UDP + Undecaprenyl phosphate alpha-L-Ara4FN in the cytosol. rxn07476 (EC 2.7.8.-), no gene assigned.

Subsystem: Amino sugar and nucleotide sugar metabolism